L-alanine degradation via transaminase pathway in Macaca nemestrina

Class: Amino-acid degradation. Proteins placed by automatic annotation (unreviewed entries).

Sub-pathway: pyruvate from L-alanine
Step 1 of 1: alanine transaminase (EC 2.6.1.2). Genes: ENSMNEG00000000321.1 (A0A2K6ALY2), ENSMNEG00000036184.1 (A0A2K6CP03)
  L-alanine + 2-oxoglutarate = pyruvate + L-glutamate [RHEA:19453]
